Organism: Cyanidioschyzon merolae
Source: MapMan bin assignment (Mercator4 X4, Ensembl Plants 39)

Genes assigned to this bin (1):
- accB (acetyl-CoA carboxylase biotin carboxyl carrier protein)

MapMan bin: Lipid metabolism > fatty acid synthesis > acetyl-CoA carboxylation > polymeric acetyl-CoA carboxylase complex > biotin carboxyl carrier subunit
Identifier: 5.1.4.2.3
Parent bin: Lipid metabolism > fatty acid synthesis > acetyl-CoA carboxylation > polymeric acetyl-CoA carboxylase complex
